Lipopolysaccharide biosynthesis in Paraburkholderia lacunae

Class: Bacterial outer membrane biogenesis. Proteins placed by automatic annotation (unreviewed entries).

Member: 3-deoxy-8-phosphooctulonate synthase (EC 2.5.1.55). Genes: kdsA (DLM46_30870, A0A370N061)
  D-arabinose 5-phosphate + phosphoenolpyruvate + H2O = 3-deoxy-alpha-D-manno-2-octulosonate-8-phosphate + phosphate [RHEA:14053]
